# Amino acid metabolism > degradation > lysine > D-2-hydroxyglutarate dehydrogenase

Organism: Cucumis sativus L.
Source: MapMan bin assignment (PLAZA 5.0)

Genes assigned to this bin (1):
- CsaV3_4G005410

Identifier: 4.2.4.4
Parent bin: Amino acid metabolism > degradation > lysine
